UMP biosynthesis via de novo pathway in Corynebacterium urealyticum DSM 7109

Class: Pyrimidine metabolism. Proteins placed by automatic annotation (unreviewed entries).

Sub-pathway: (S)-dihydroorotate from bicarbonate
Step 1 of 3: carbamoyl-phosphate synthase (glutamine-hydrolyzing) (EC 6.3.5.5); glutaminase (EC 3.5.1.2). Genes: carA (cu0968, B1VDN0)
  hydrogencarbonate + L-glutamine + 2 ATP + H2O = carbamoyl phosphate + L-glutamate + 2 ADP + phosphate + 2 H(+) [RHEA:18633]
  L-glutamine + H2O = L-glutamate + NH4(+) [RHEA:15889]
Step 1 of 3: carbamoyl-phosphate synthase (glutamine-hydrolyzing) (EC 6.3.5.5); carbamoyl-phosphate synthase (ammonia) (EC 6.3.4.16). Genes: carB (cu0969, B1VDN1)
  hydrogencarbonate + L-glutamine + 2 ATP + H2O = carbamoyl phosphate + L-glutamate + 2 ADP + phosphate + 2 H(+) [RHEA:18633]
  hydrogencarbonate + NH4(+) + 2 ATP = carbamoyl phosphate + 2 ADP + phosphate + 2 H(+) [RHEA:18029]
Step 3 of 3: dihydroorotase (EC 3.5.2.3). Genes: pyrC (cu0967, B1VDM9)
  (S)-dihydroorotate + H2O = N-carbamoyl-L-aspartate + H(+) [RHEA:24296]

Sub-pathway: orotate from (S)-dihydroorotate (quinone route)
Step 1 of 1: dihydroorotate dehydrogenase (quinone) (EC 1.3.5.2). Genes: pyrD (cu1029, B1VDU1), pyrD (cu0278, B1VEP9)
  (S)-dihydroorotate + a quinone = orotate + a quinol [RHEA:30187]

Sub-pathway: UMP from orotate
Step 1 of 2: orotate phosphoribosyltransferase (EC 2.4.2.10). Genes: pyrE (cu1789, B1VHU8)
  orotidine 5'-phosphate + diphosphate = orotate + 5-phospho-alpha-D-ribose 1-diphosphate [RHEA:10380]
Step 2 of 2: orotidine-5'-phosphate decarboxylase (EC 4.1.1.23). Genes: pyrF (cu0970, B1VDN2)
  orotidine 5'-phosphate + H(+) = UMP + CO2 [RHEA:11596]
